Pathway: ABC transporters - Mycolicibacter minnesotensis
KEGG pathway mmin02010
Organism: Mycolicibacter minnesotensis (Prokaryotes > Bacteria > Actinomycetota > Mycolicibacter)
Genes are placed on KEGG's reference pathway by orthology. The organism may not use every step.
Class: Environmental Information Processing > Membrane transport

Interactions and regulation (reference wiring, genes placed by orthology):
* Key: -> activation, -| inhibition, => induced expression, =| repressed expression, --- binding, -+- dissociation, ..> indirect effect, -/- lost interaction, ... state change.
* Sulfate/Thiosulfate is linked to the complex of cysA + cysW_1/cysW_2 + cysT_1/cysT_2 (relation type not given)
* Orthophosphate is linked to the complex of pstB_1/pstB_2 + pstA1/pstA + pstC2/pstC + pstS2_1 group (pstS2_1, pstS3, pstS2_2, pstS2_3, pstS, pstS2_4) (relation type not given)
* Lipopolysaccharide is linked to the complex of MMIN_15300 [wzt] + MMIN_15320 [wzm] (relation type not given)
* Molybdate is linked to the complex of modC + modB + modA (relation type not given)
* L-Glutamate is linked to the complex of MMIN_01830 [gluA] + MMIN_01860 [gluD] + MMIN_01850 [gluC] + MMIN_01840 [gluB] (relation type not given)
* Maltose/Maltodextrin is linked to sugC/MMIN_36940 [msmX] (relation type not given)
* Galactose oligosaccharide/Cyclomaltodextrin/Maltodextrin is linked to sugC/MMIN_36940 [msmX] (relation type not given)
* Melibiose/Raffinose/Isomaltotriose is linked to sugC/MMIN_36940 [msmX] (relation type not given)
* Mannitol/D-Sorbitol is linked to sugC/MMIN_36940 [msmX] (relation type not given)
* Sucrose/Maltose/alpha,alpha-Trehalose is linked to sugC/MMIN_36940 [msmX] (relation type not given)
* alpha,alpha-Trehalose/Maltose is linked to the complex of sugB + MMIN_28360 [thuF] + MMIN_28350 [thuE] (relation type not given)
* Glutathione is linked to the complex of MMIN_28760 [gsiA] + MMIN_28770 [gsiD] + MMIN_28780 [gsiC] + MMIN_28750 [gsiB] (relation type not given)
* Cellobiose is linked to sugC/MMIN_36940 [msmX] (relation type not given)
* alpha-1,5-L-Arabinobiose/alpha-1,5-L-Arabinotriose/alpha-1,5-L-Arabinotetraose is linked to sugC/MMIN_36940 [msmX] (relation type not given)
* Chitobiose is linked to sugC/MMIN_36940 [msmX] (relation type not given)
* Phospholipid is linked to the complex of mkl + yrbE1A group (yrbE1A, yrbE1B, MMIN_07080 [mlaE], MMIN_07090 [mlaE], MMIN_11640 [mlaE], MMIN_11650 [mlaE], MMIN_18840 [mlaE], MMIN_18850 [mlaE], MMIN_32720 [mlaE], MMIN_32730 [mlaE]) + mce1B group (mce1B, mce1C, mce1D, lprK, mce1F, mce3B, mce3C, mce3D, MMIN_07020 [mlaD], MMIN_07030 [mlaD], MMIN_07040 [mlaD], MMIN_07050 [mlaD], MMIN_07060 [mlaD], MMIN_07070 [mlaD], MMIN_11580 [mlaD], MMIN_11590 [mlaD], MMIN_11600 [mlaD], MMIN_11610 [mlaD], MMIN_11620 [mlaD], MMIN_11630 [mlaD], MMIN_18650 [mlaD], MMIN_18780 [mlaD], MMIN_18790 [mlaD], MMIN_18800 [mlaD], MMIN_18810 [mlaD], MMIN_18820 [mlaD], MMIN_18830 [mlaD], MMIN_32740 [mlaD], MMIN_32780 [mlaD], MMIN_32790 [mlaD]) (relation type not given)
* D-Glucose/D-Mannose is linked to sugC/MMIN_36940 [msmX] (relation type not given)
* Biotin is linked to MMIN_31880 [ecfT] (relation type not given)

Genes:
* subI (MMIN_31070): sulfate ABC transporter substrate-binding protein [K23163]
* cysT_1 (MMIN_25180): sulfate ABC transporter permease subunit CysT [K02046]
* cysT_2 (MMIN_31080): sulfate ABC transporter permease subunit CysT [K02046]
* cysW_1 (MMIN_25170): sulfate ABC transporter permease subunit CysW [K02047]
* cysW_2 (MMIN_31090): sulfate ABC transporter permease CysW [K02047]
* cysA (MMIN_31100): sulfate/thiosulfate import ATP-binding protein CysA [K02045; EC 7.3.2.3]
* modA (MMIN_35880): molybdate-binding protein [K02020]
* modB (MMIN_35890): molybdenum transport system permease protein ModB [K02018]
* modC (MMIN_35900): molybdenum import ATP-binding protein ModC [K02017; EC 7.3.2.5]
* sugC (MMIN_28380): trehalose import ATP-binding protein SugC [K10112; EC 7.5.2.-]
* MMIN_36940: sugar ABC transporter ATP-binding protein [K10112; EC 7.5.2.-]
* MMIN_28350: ABC transporter substrate-binding protein [K10236]
* MMIN_28360: ABC transporter permease [K10237]
* sugB (MMIN_28370): trehalose ABC transporter permease [K10238]
* MMIN_07020: virulence factor Mce [K02067]
* MMIN_07030: mammalian cell entry protein [K02067]
* MMIN_07040: mammalian cell entry protein [K02067]
* MMIN_07050: mammalian cell entry protein [K02067]
* MMIN_07060: mammalian cell entry protein [K02067]
* MMIN_07070: virulence factor Mce family protein [K02067]
* MMIN_11580: mammalian cell entry protein [K02067]
* MMIN_11590: mammalian cell entry protein [K02067]
* MMIN_11600: mammalian cell entry protein [K02067]
* MMIN_11610: mammalian cell entry protein [K02067]
* MMIN_11620: mammalian cell entry protein [K02067]
* MMIN_11630: MCE-family protein Mce4A [K02067]
* MMIN_18650: virulence factor Mce family protein [K02067]
* mce1B (MMIN_18660): Mce family protein Mce1B [K02067]
* mce1C (MMIN_18670): mammalian cell entry protein [K02067]
* mce1D (MMIN_18680): Mce family protein Mce1D [K02067]
* lprK (MMIN_18690): mammalian cell entry protein [K02067]
* mce1F (MMIN_18700): mammalian cell entry protein [K02067]
* MMIN_18780: mammalian cell entry protein [K02067]
* MMIN_18790: mammalian cell entry protein [K02067]
* MMIN_18800: putative MCE family protein [K02067]
* MMIN_18810: putative MCE family protein [K02067]
* MMIN_18820: putative MCE family protein [K02067]
* MMIN_18830: mammalian cell entry protein [K02067]
* MMIN_32740: virulence factor [K02067]
* mce3B (MMIN_32750): Mce family protein Mce3B [K02067]
* mce3C (MMIN_32760): Mce family protein Mce3C [K02067]
* mce3D (MMIN_32770): Mce family protein Mce3D [K02067]
* MMIN_32780: mammalian cell entry protein [K02067]
* MMIN_32790: mammalian cell entry protein [K02067]
* MMIN_07080: ABC transporter permease [K02066]
* MMIN_07090: ABC transporter permease [K02066]
* MMIN_11640: ABC transporter permease [K02066]
* MMIN_11650: ABC transporter permease [K02066]
* yrbE1A (MMIN_18630): membrane protein [K02066]
* yrbE1B (MMIN_18640): membrane protein [K02066]
* MMIN_18840: ABC transporter permease [K02066]
* MMIN_18850: ABC transporter [K02066]
* MMIN_32720: ABC transporter permease [K02066]
* MMIN_32730: ABC transporter permease [K02066]
* mkl (MMIN_23440): putative ribonucleotide transport ATP-binding protein mkl [K02065]
* pstS2_1 (MMIN_07550): phosphate-binding protein PstS [K02040]
* pstS3 (MMIN_10280): phosphate-binding protein PstS 3 [K02040]
* pstS2_2 (MMIN_10630): phosphate-binding protein PstS 3 [K02040]
* pstS2_3 (MMIN_10670): phosphate-binding protein PstS [K02040]
* pstS (MMIN_10720): phosphate-binding protein PstS [K02040]
* pstS2_4 (MMIN_26750): phosphate-binding protein PstS 3 [K02040]
* pstC2 (MMIN_10640): phosphate transport system permease protein PstC 2 [K02037]
* pstC (MMIN_10710): phosphate transport system permease protein [K02037]
* pstA1 (MMIN_10650): phosphate transport system permease protein PstA 1 [K02038]
* pstA (MMIN_10700): phosphate transport system permease protein PstA [K02038]
* pstB_1 (MMIN_10680): phosphate import ATP-binding protein PstB [K02036; EC 7.3.2.1]
* pstB_2 (MMIN_10690): phosphate import ATP-binding protein PstB [K02036; EC 7.3.2.1]
* MMIN_01840: glutamate-binding protein [K10005]
* MMIN_01850: glutamate ABC transporter permease [K10006]
* MMIN_01860: glutamate ABC transporter permease [K10007]
* MMIN_01830: arginine ABC transporter ATP-binding protein [K10008; EC 7.4.2.1]
* MMIN_28750: hypothetical protein [K13889]
* MMIN_28780: putative peptide transport permease protein [K13890]
* MMIN_28770: putative peptide transport permease protein [K13891]
* MMIN_28760: putative ABC transporter ATP-binding protein [K13892]
* MMIN_31880: hypothetical protein [K16785]
* MMIN_15320: sugar ABC transporter permease [K09690]
* MMIN_15300: ABC transporter ATP-binding protein [K09691; EC 7.5.2.14]
* ftsX (MMIN_05450): cell division protein FtsX [K09811]
* ftsE (MMIN_05460): cell division ATP-binding protein FtsE [K09812]
* irtA (MMIN_31310): iron import ATP-binding/permease protein IrtA [K14698; EC 7.-.-.-]
* MMIN_31320: ABC transporter ATP-binding protein [K14699; EC 7.-.-.-]
* MMIN_28650: putative ABC transporter ATP-binding protein [K18887]
* cydC (MMIN_16540): thiol reductant ABC exporter subunit CydC [K16012]
* cydD (MMIN_16530): thiol reductant ABC exporter subunit CydD [K16013]
* bacA (MMIN_35590): vitamin B12 transport ATP-binding protein BacA [K02471]
